One subsystem of Gut microbiome atlas model msp_0701, a genome-scale metabolic model of unclassified Pseudoflavonifractor (metagenomic species pangenome msp_0701): 4 reactions.
The model file names no subsystems; reactions are grouped by the subsystem or pathway that their identifiers have in BiGG, VMH, KEGG or MetaCyc, so a group may be only a fragment of its pathway.

1. retinol: NADP+ oxidoreductase, EC 1.1.1.-, 1.1.1.300
   NADPH + H+ + Retinal → NADP + Retinol  (cytosol)

2. phosphatidylcholine:retinol O-acyltransferase, EC 2.3.1.135
   Retinol + Lecithin ⇌ 3-Lysolecithin + Retinyl ester  (cytosol)

3. phosphatidylcholine:retinol O-acyltransferase, EC 2.3.1.135
   11-cis-Retinol + Palmitoylphosphatidylcholine ⇌ 11-cis-Retinyl palmitate + 3-Lysolecithin  (cytosol)

4. rxn11894, EC 1.1.1.-
   NADP + 9-cis-Retinol ⇌ NADPH + H+ + 9-cis-Retinal  (cytosol)

Subsystem: Retinol metabolism